Pantothenate and CoA biosynthesis - Miniphocaeibacter halophilus
KEGG pathway mhap00770
Organism: Miniphocaeibacter halophilus (Prokaryotes > Bacteria > other Bacillota > Miniphocaeibacter)
Genes are placed on KEGG's reference pathway by orthology. The organism may not use every step.
Class: Metabolism > Metabolism of cofactors and vitamins

[Coenzyme A biosynthesis, pantothenate => CoA (module M00120, complete in this genome)]
1. Pantothenate => D-4'-Phosphopantothenate. ATP + Pantothenate <=> ADP + D-4'-Phosphopantothenate (R03018, EC 2.7.1.33). Catalysed by type III pantothenate kinase: JFY71_11820.
2. D-4'-Phosphopantothenate => (R)-4'-Phosphopantothenoyl-L-cysteine. CTP + D-4'-Phosphopantothenate + L-Cysteine <=> CMP + Diphosphate + (R)-4'-Phosphopantothenoyl-L-cysteine (R04231, EC 6.3.2.5). Catalysed by phosphopantothenoylcysteine decarboxylase / phosphopantothenate---cysteine ligase: coaBC (JFY71_10835).
3. (R)-4'-Phosphopantothenoyl-L-cysteine => Pantetheine 4'-phosphate. (R)-4'-Phosphopantothenoyl-L-cysteine <=> Pantetheine 4'-phosphate + CO2 (R03269, EC 4.1.1.36). Catalysed by phosphopantothenoylcysteine decarboxylase / phosphopantothenate---cysteine ligase: coaBC.
4. Pantetheine 4'-phosphate <=> Dephospho-CoA. ATP + Pantetheine 4'-phosphate <=> Diphosphate + Dephospho-CoA (R03035, EC 2.7.7.3). Catalysed by pantetheine-phosphate adenylyltransferase: coaD (JFY71_10745).
5. Dephospho-CoA => CoA. ATP + Dephospho-CoA <=> ADP + CoA (R00130, EC 2.7.1.24). Catalysed by dephospho-CoA kinase: JFY71_07350.

[Pantothenate biosynthesis, valine/L-aspartate => pantothenate (module M00119, partly present)]
1. L-Valine <=> 3-Methyl-2-oxobutanoic acid. L-Valine + 2-Oxoglutarate <=> 3-Methyl-2-oxobutanoic acid + L-Glutamate (R01214, EC 2.6.1.42). Catalysed by branched-chain amino acid aminotransferase: JFY71_01205.
2. 3-Methyl-2-oxobutanoic acid => 2-Dehydropantoate. 5,10-Methylenetetrahydrofolate + 3-Methyl-2-oxobutanoic acid + H2O <=> Tetrahydrofolate + 2-Dehydropantoate (R01226, EC 2.1.2.11). Catalysed by 3-methyl-2-oxobutanoate hydroxymethyltransferase: panB (JFY71_04300), panB (JFY71_05140).
3. 2-Dehydropantoate <=> (R)-Pantoate. (R)-Pantoate + NADP+ <=> 2-Dehydropantoate + NADPH + H+ (R02472, EC 1.1.1.169). Catalysed by 2-dehydropantoate 2-reductase: JFY71_05150.
4. New starting compound: L-Aspartate => beta-Alanine. Reaction R00489. No gene is listed for this step.
5. (R)-Pantoate + beta-Alanine => Pantothenate. Reaction R02473. No gene is listed for this step.

[Further reactions]
  3-Aminopropanal => beta-Alanine. 3-Aminopropanal + NAD+ + H2O <=> beta-Alanine + NADH + H+ (R00904, EC 1.2.1.3). Catalysed by aldehyde dehydrogenase (NAD+): JFY71_01260, JFY71_02790.
  Pyruvate => (S)-2-Acetolactate. (S)-2-Acetolactate + CO2 <=> 2 Pyruvate (R00226, EC 2.2.1.6). Catalysed by acetolactate synthase I/II/III large subunit: ilvB (JFY71_00670), ilvB (JFY71_03735); acetolactate synthase I/III small subunit: ilvN (JFY71_03730).
  (S)-2-Acetolactate => (R)-2,3-Dihydroxy-3-methylbutanoate. (R)-2,3-Dihydroxy-3-methylbutanoate + NADP+ <=> (S)-2-Acetolactate + NADPH + H+ (R04439, EC 1.1.1.86). Catalysed by ketol-acid reductoisomerase: ilvC (JFY71_00680).
  (R)-2,3-Dihydroxy-3-methylbutanoate => 3-Methyl-2-oxobutanoic acid. (R)-2,3-Dihydroxy-3-methylbutanoate <=> 3-Methyl-2-oxobutanoic acid + H2O (R04441, EC 4.2.1.9). Catalysed by dihydroxy-acid dehydratase: JFY71_00550, ilvD (JFY71_00675).
  5,6-Dihydrouracil => 3-Ureidopropionate. 5,6-Dihydrouracil + H2O <=> 3-Ureidopropionate (R02269, EC 3.5.2.2). Catalysed by dihydropyrimidinase: JFY71_02300, hydA (JFY71_06280), hydA (JFY71_07290).
  Pantetheine => Pantetheine 4'-phosphate. ATP + Pantetheine <=> ADP + Pantetheine 4'-phosphate (R02971, EC 2.7.1.33). Catalysed by type III pantothenate kinase: JFY71_11820.
  N-((R)-Pantothenoyl)-L-cysteine => (R)-4'-Phosphopantothenoyl-L-cysteine. ATP + N-((R)-Pantothenoyl)-L-cysteine <=> ADP + (R)-4'-Phosphopantothenoyl-L-cysteine (R04391, EC 2.7.1.33). Catalysed by type III pantothenate kinase: JFY71_11820.

[Modules complete in this genome]
  Valine/isoleucine biosynthesis, pyruvate => valine / 2-oxobutanoate => isoleucine (M00019)
  Coenzyme A biosynthesis, pantothenate => CoA (M00120)
